Organism: Papaver somniferum. Proteins placed by automatic annotation (unreviewed entries).

Other members. Genes: C5167_017009 (A0A4Y7II72), C5167_017020 (A0A4Y7IMB4), C5167_013067 (A0A4Y7J388), C5167_013704 (A0A4Y7J460), C5167_014202 (A0A4Y7J6H4), C5167_004722 (A0A4Y7JC90), C5167_004728 (A0A4Y7JCQ3), C5167_006619 (A0A4Y7JFL3), C5167_021703 (A0A4Y7JFN0), C5167_006403 (A0A4Y7JGE7), C5167_022421 (A0A4Y7JLV7), C5167_024670 (A0A4Y7JT90), C5167_010518 (A0A4Y7K0H0), C5167_009544 (A0A4Y7K1M8), C5167_032518 (A0A4Y7K7P8), C5167_032117 (A0A4Y7K7Y6), C5167_032894 (A0A4Y7KA51), C5167_032698 (A0A4Y7KBM7), C5167_049491 (A0A4Y7KKZ3), C5167_049574 (A0A4Y7KMM6), C5167_049756 (A0A4Y7KQ65), C5167_002168 (A0A4Y7L0H1), C5167_002481 (A0A4Y7L239), C5167_045401 (A0A4Y7LEA2)

Pathway: glycosylphosphatidylinositol-anchor biosynthesis (glycolipid biosynthesis) in Papaver somniferum.
